Lipid IV(A) biosynthesis in Pseudomonas mangiferae

Class: Glycolipid biosynthesis. Proteins placed by automatic annotation (unreviewed entries).

Sub-pathway: lipid IV(A) from (3R)-3-hydroxytetradecanoyl-[acyl-carrier-protein] and UDP-N-acetyl-alpha-D-glucosamine
Step 1 of 6: acyl-[acyl-carrier-protein]--UDP-N-acetylglucosamine O-acyltransferase (EC 2.3.1.129). Genes: lpxA (FM069_06985, A0A553H146)
  a (3R)-hydroxyacyl-[ACP] + UDP-N-acetyl-alpha-D-glucosamine = a UDP-3-O-[(3R)-3-hydroxyacyl]-N-acetyl-alpha-D-glucosamine + holo-[ACP] [RHEA:67812]
Step 2 of 6: UDP-3-O-acyl-N-acetylglucosamine deacetylase (EC 3.5.1.108). Genes: lpxC (FM069_03640, A0A553H3H7)
  a UDP-3-O-[(3R)-3-hydroxyacyl]-N-acetyl-alpha-D-glucosamine + H2O = a UDP-3-O-[(3R)-3-hydroxyacyl]-alpha-D-glucosamine + acetate [RHEA:67816]
Step 4 of 6: UDP-2,3-diacylglucosamine diphosphatase (EC 3.6.1.54). Genes: lpxH (FM069_18195, A0A553GV13)
  UDP-2-N,3-O-bis[(3R)-3-hydroxytetradecanoyl]-alpha-D-glucosamine + H2O = 2-N,3-O-bis[(3R)-3-hydroxytetradecanoyl]-alpha-D-glucosaminyl 1-phosphate + UMP + 2 H(+) [RHEA:25213]
Step 6 of 6: tetraacyldisaccharide 4'-kinase (EC 2.7.1.130). Genes: lpxK (FM069_10170, A0A553GZH3)
  a lipid A disaccharide + ATP = a lipid IVA + ADP + H(+) [RHEA:67840]
